Translation factors in Thermodesulfovibrio yellowstonii DSM 11347

Genome GCF_000020985.1 (Other_Bacteria); 12 of 21 orthologous groups present.

- TufA, Translation elongation factor EF-Tu, a GTPase (COG0050): THEYE_RS06700 (WP_012545401.1, 399 aa)
- Pth, Peptidyl-tRNA hydrolase (COG0193; EC 3.1.1.29): THEYE_RS07180 (WP_012545410.1, 187 aa)
- PrfA, Protein chain release factor RF1 (COG0216): THEYE_RS01825 (WP_012545879.1, 353 aa)
- Efp, Translation elongation factor P (EF-P)/translation initiation factor 5A (eIF-5A) (COG0231): THEYE_RS01990 (WP_012545338.1, 187 aa)
- Tsf, Translation elongation factor EF-Ts (COG0264): THEYE_RS07620 (WP_012545220.1, 199 aa)
- InfC, Translation initiation factor IF-3 (COG0290): THEYE_RS06060 (WP_028842461.1, 163 aa)
- InfA, Translation initiation factor IF-1 (COG0361): THEYE_RS07040 (WP_012546095.1, 72 aa)
- FusA, Translation elongation factor EF-G, a GTPase (COG0480): THEYE_RS02755 (WP_012546422.1, 698 aa), THEYE_RS07160 (WP_012545225.1, 694 aa)
- InfB, Translation initiation factor IF-2, a GTPase (COG0532): THEYE_RS09315 (WP_012546130.1, 752 aa)
- PrfB, Protein chain release factor PrfB (COG1186): THEYE_RS00065 (WP_084205591.1, 344 aa), THEYE_RS07550 (WP_012545585.1, 114 aa)
- eRF1, Peptide chain release factor 1 (eRF1) (COG1503): THEYE_RS07220 (WP_012546631.1, 372 aa)
- SelB, Selenocysteine-specific translation elongation factor SelB (COG3276): THEYE_RS00345 (WP_012546044.1, 623 aa)
Not found in this genome: SUI1 (COG0023), SUI2 (COG1093), GCD2 (COG1184), GCD7 (COG1601), TIF6 (COG1976), EFB1 (COG2092), PrfC (COG4108), TEF1 (COG5256), GCD11 (COG5257)
